Pathway: Porphyrin metabolism - Novosphingobium ginsenosidimutans
KEGG pathway ngf00860
Organism: Novosphingobium ginsenosidimutans (Prokaryotes > Bacteria > Alphaproteobacteria > Novosphingobium)
Genes are placed on KEGG's reference pathway by orthology. The organism may not use every step.
Class: Metabolism > Metabolism of cofactors and vitamins

Heme biosynthesis, plants and bacteria, glutamate => heme (module M00121, partly present):
Step 1: L-Glutamate => L-Glutamyl-tRNA(Glu). tRNA(Glu) + L-Glutamate + ATP <=> L-Glutamyl-tRNA(Glu) + Diphosphate + AMP (R05578, EC 6.1.1.17). Catalysed by glutamyl-tRNA synthetase: FRF71_07395, FRF71_11800.
Step 2: L-Glutamyl-tRNA(Glu) => (S)-4-Amino-5-oxopentanoate. Reaction R04109. No gene is listed for this step.
Step 3: (S)-4-Amino-5-oxopentanoate => 5-Aminolevulinate. Reaction R02272. No gene is listed for this step.
Step 4: 5-Aminolevulinate => Porphobilinogen. 2 5-Aminolevulinate <=> Porphobilinogen + 2 H2O (R00036, EC 4.2.1.24). Catalysed by porphobilinogen synthase: hemB (FRF71_06275).
Step 5: Porphobilinogen => Hydroxymethylbilane. 4 Porphobilinogen + H2O <=> Hydroxymethylbilane + 4 Ammonia (R00084, EC 2.5.1.61). Catalysed by hydroxymethylbilane synthase: hemC (FRF71_02720).
Step 6: Hydroxymethylbilane => Uroporphyrinogen III. Hydroxymethylbilane <=> Uroporphyrinogen III + H2O (R03165, EC 4.2.1.75). Catalysed by uroporphyrinogen-III synthase: FRF71_02725.
Step 7: Uroporphyrinogen III => Coproporphyrinogen III. Uroporphyrinogen III <=> Coproporphyrinogen III + 4 CO2 (R03197, EC 4.1.1.37). Catalysed by uroporphyrinogen decarboxylase: FRF71_06125.
Step 8: Coproporphyrinogen III => Protoporphyrinogen IX. Coproporphyrinogen III + Oxygen <=> Protoporphyrinogen IX + 2 CO2 + 2 H2O (R03220, EC 1.3.3.3). Catalysed by coproporphyrinogen III oxidase: hemF (FRF71_05510). Alternatively: Coproporphyrinogen III + 2 S-Adenosyl-L-methionine <=> Protoporphyrinogen IX + 2 CO2 + 2 L-Methionine + 2 5'-Deoxyadenosine (R06895, EC 1.3.98.3). Catalysed by oxygen-independent coproporphyrinogen III oxidase: FRF71_02750.
Step 9: Protoporphyrinogen IX => Protoporphyrin. Protoporphyrinogen IX + 3 Acceptor <=> Protoporphyrin + 3 Reduced acceptor (R12605, EC 1.3.99.-). Catalysed by protoporphyrinogen IX oxidase: FRF71_06130.
Step 10: Protoporphyrin => Heme. Protoporphyrin + Fe2+ <=> Heme + 2 H+ (R00310, EC 4.98.1.1). Catalysed by protoporphyrin/coproporphyrin ferrochelatase: FRF71_08700.

Siroheme biosynthesis, glutamyl-tRNA => siroheme (module M00846, partly present):
Step 1: L-Glutamyl-tRNA(Glu) => (S)-4-Amino-5-oxopentanoate. Reaction R04109. No gene is listed for this step.
Step 2: (S)-4-Amino-5-oxopentanoate => 5-Aminolevulinate. Reaction R02272. No gene is listed for this step.
Step 3: 5-Aminolevulinate => Porphobilinogen. Reaction R00036 (hemB), as in step 4 of module M00121.
Step 4: Porphobilinogen => Hydroxymethylbilane. Reaction R00084 (hemC), as in step 5 of module M00121.
Step 5: Hydroxymethylbilane => Uroporphyrinogen III. Reaction R03165 (FRF71_02725), as in step 6 of module M00121.
Step 6: Uroporphyrinogen III => Precorrin 2. 2 S-Adenosyl-L-methionine + Uroporphyrinogen III <=> 2 S-Adenosyl-L-homocysteine + Precorrin 2 (R03194, EC 2.1.1.107). Catalysed by uroporphyrin-III C-methyltransferase / precorrin-2 dehydrogenase / sirohydrochlorin ferrochelatase: FRF71_02525; uroporphyrin-III C-methyltransferase: cobA (FRF71_01245).
Step 7: Precorrin 2 => Sirohydrochlorin. Precorrin 2 + NAD+ <=> Sirohydrochlorin + NADH + H+ (R03947, EC 1.3.1.76). Catalysed by uroporphyrin-III C-methyltransferase / precorrin-2 dehydrogenase / sirohydrochlorin ferrochelatase: FRF71_02525.
Step 8: Sirohydrochlorin => Siroheme. Siroheme + 2 H+ <=> Fe2+ + Sirohydrochlorin (R02864, EC 4.99.1.4). Catalysed by uroporphyrin-III C-methyltransferase / precorrin-2 dehydrogenase / sirohydrochlorin ferrochelatase: FRF71_02525.

Further reactions:
  Hydrogenobyrinate a,c diamide => Cob(II)yrinate a,c diamide. Hydrogenobyrinate a,c diamide + Cobalt ion + ATP + H2O <=> Cob(II)yrinate a,c diamide + Orthophosphate + ADP + H+ (R05227, EC 6.6.1.2). Catalysed by cobaltochelatase CobS: FRF71_14890; cobaltochelatase CobT: cobT (FRF71_14515).
  Cob(II)yrinate a,c diamide => Adenosyl cobyrinate a,c diamide. 2 ATP + 2 Cob(II)yrinate a,c diamide + [Reduced NADPH---hemoprotein reductase] <=> 2 Triphosphate + 2 Adenosyl cobyrinate a,c diamide + [Oxidized NADPH---hemoprotein reductase] (R12184, EC 2.5.1.17). Catalysed by cob(I)alamin adenosyltransferase: FRF71_08065.
  Coproporphyrin III => Fe-coproporphyrin III. Fe-coproporphyrin III + 2 H+ <=> Coproporphyrin III + Fe2+ (R11329, EC 4.99.1.9). Catalysed by protoporphyrin/coproporphyrin ferrochelatase: FRF71_08700.
  Glycine => 5-Aminolevulinate. Succinyl-CoA + Glycine <=> 5-Aminolevulinate + CoA + CO2 (R00830, EC 2.3.1.37). Catalysed by 5-aminolevulinate synthase: hemA (FRF71_02955), hemA (FRF71_09285), hemA (FRF71_11305).
  Cob(I)yrinate a,c diamide => Adenosyl cobyrinate a,c diamide. Cob(I)yrinate a,c diamide + ATP <=> Adenosyl cobyrinate a,c diamide + Triphosphate (R05220, EC 2.5.1.17). Catalysed by cob(I)alamin adenosyltransferase: FRF71_08065.
  Uroporphyrinogen I => Coproporphyrinogen I. Uroporphyrinogen I <=> Coproporphyrinogen I + 4 CO2 (R04972, EC 4.1.1.37). Catalysed by uroporphyrinogen decarboxylase: FRF71_06125.
  Protoporphyrin => Magnesium protoporphyrin. ATP + Protoporphyrin + Magnesium cation + H2O <=> ADP + Orthophosphate + Magnesium protoporphyrin + 2 H+ (R03877, EC 6.6.1.1). Catalysed by magnesium chelatase subunit H: FRF71_09235; magnesium chelatase subunit D: FRF71_09110; magnesium chelatase subunit I: FRF71_09105.
  Magnesium protoporphyrin => Magnesium protoporphyrin monomethyl ester. S-Adenosyl-L-methionine + Magnesium protoporphyrin <=> S-Adenosyl-L-homocysteine + Magnesium protoporphyrin monomethyl ester (R04237, EC 2.1.1.11). Catalysed by magnesium-protoporphyrin O-methyltransferase: FRF71_09245.
  Magnesium protoporphyrin monomethyl ester => 13(1)-Hydroxy-magnesium-protoporphyrin IX 13-monomethyl ester. Magnesium protoporphyrin monomethyl ester + NADPH + H+ + Oxygen <=> 13(1)-Hydroxy-magnesium-protoporphyrin IX 13-monomethyl ester + NADP+ + H2O (R06265, EC 1.14.13.81). Catalysed by magnesium-protoporphyrin IX monomethyl ester (oxidative) cyclase: acsF (FRF71_09275).
  13(1)-Hydroxy-magnesium-protoporphyrin IX 13-monomethyl ester => 13(1)-Oxo-magnesium-protoporphyrin IX 13-monomethyl ester. 13(1)-Hydroxy-magnesium-protoporphyrin IX 13-monomethyl ester + NADPH + H+ + Oxygen <=> 13(1)-Oxo-magnesium-protoporphyrin IX 13-monomethyl ester + NADP+ + 2 H2O (R06266, EC 1.14.13.81). Catalysed by magnesium-protoporphyrin IX monomethyl ester (oxidative) cyclase: acsF.
  13(1)-Oxo-magnesium-protoporphyrin IX 13-monomethyl ester => Divinylprotochlorophyllide. 13(1)-Oxo-magnesium-protoporphyrin IX 13-monomethyl ester + NADPH + H+ + Oxygen <=> Divinylprotochlorophyllide + NADP+ + 2 H2O (R06267, EC 1.14.13.81). Catalysed by magnesium-protoporphyrin IX monomethyl ester (oxidative) cyclase: acsF.
  Chlorophyllide => Chlorophyll a. Chlorophyllide + Phytyl diphosphate <=> Chlorophyll a + Diphosphate (R06284, EC 2.5.1.62). Catalysed by chlorophyll/bacteriochlorophyll a synthase: chlG (FRF71_09205).
  Chlorophyllide => 3-Vinylbacteriochlorophyllide a. Chlorophyllide + 2 Reduced ferredoxin + ATP + H2O + 2 H+ <=> 3-Vinylbacteriochlorophyllide a + 2 Oxidized ferredoxin + ADP + Orthophosphate (R09053, EC 1.3.7.15). Catalysed by 3,8-divinyl chlorophyllide a/chlorophyllide a reductase subunit X: FRF71_09145; 3,8-divinyl chlorophyllide a/chlorophyllide a reductase subunit Y: bchY (FRF71_09150); 3,8-divinyl chlorophyllide a/chlorophyllide a reductase subunit Z: bchZ (FRF71_09155).
  3-Vinylbacteriochlorophyllide a => 3-Hydroxyethylbacteriochlorophyllide a. 3-Vinylbacteriochlorophyllide a + H2O <=> 3-Hydroxyethylbacteriochlorophyllide a (R09054, EC 4.2.1.165). Catalysed by 3-vinyl bacteriochlorophyllide hydratase: bchF (FRF71_09220).
  3-Hydroxyethylbacteriochlorophyllide a => Bacteriochlorophyllide a. 3-Hydroxyethylbacteriochlorophyllide a + NAD+ <=> Bacteriochlorophyllide a + NADH + H+ (R09055, EC 1.1.1.396). Catalysed by bacteriochlorophyllide a dehydrogenase: bchC (FRF71_09140).
  Bacteriochlorophyllide b => Geranylgeranyl bacteriochlorophyllide b. Bacteriochlorophyllide b + Geranylgeranyl diphosphate <=> Geranylgeranyl bacteriochlorophyllide b + Diphosphate (R11517, EC 2.5.1.133). Catalysed by chlorophyll/bacteriochlorophyll a synthase: chlG.
  Geranylgeranyl bacteriochlorophyllide b => Bacteriochlorophyll b. Geranylgeranyl bacteriochlorophyllide b + 3 NADPH + 3 H+ <=> Bacteriochlorophyll b + 3 NADP+ (R11518, EC 1.3.1.111). Catalysed by geranylgeranyl diphosphate/geranylgeranyl-bacteriochlorophyllide a reductase: FRF71_09195.
  Bacteriochlorophyllide a => Geranylgeranyl bacteriochlorophyllide a. Geranylgeranyl diphosphate + Bacteriochlorophyllide a <=> Geranylgeranyl bacteriochlorophyllide a + Diphosphate (R11514, EC 2.5.1.133). Catalysed by chlorophyll/bacteriochlorophyll a synthase: chlG.
  Geranylgeranyl bacteriochlorophyllide a => Bacteriochlorophyll a. Bacteriochlorophyll a + 3 NADP+ <=> Geranylgeranyl bacteriochlorophyllide a + 3 NADPH + 3 H+ (R11226, EC 1.3.1.111). Catalysed by geranylgeranyl diphosphate/geranylgeranyl-bacteriochlorophyllide a reductase: FRF71_09195.
  Chlorophyllide => 3-Hydroxyethylchlorophyllide a. Chlorophyllide + H2O <=> 3-Hydroxyethylchlorophyllide a (R09059, EC 4.2.1.165). Catalysed by 3-vinyl bacteriochlorophyllide hydratase: bchF.
  3-Hydroxyethylchlorophyllide a => 3-Hydroxyethylbacteriochlorophyllide a. 3-Hydroxyethylchlorophyllide a + 2 Reduced ferredoxin + ATP + H2O + 2 H+ <=> 3-Hydroxyethylbacteriochlorophyllide a + 2 Oxidized ferredoxin + ADP + Orthophosphate (R09060, EC 1.3.7.15). Catalysed by 3,8-divinyl chlorophyllide a/chlorophyllide a reductase subunit X: FRF71_09145; 3,8-divinyl chlorophyllide a/chlorophyllide a reductase subunit Y: bchY; 3,8-divinyl chlorophyllide a/chlorophyllide a reductase subunit Z: bchZ.
  Chlorophyllide b => Chlorophyll b. Chlorophyllide b + Phytyl diphosphate <=> Chlorophyll b + Diphosphate (R09067, EC 2.5.1.62). Catalysed by chlorophyll/bacteriochlorophyll a synthase: chlG.
  Protochlorophyllide => Chlorophyllide. Chlorophyllide + Oxidized ferredoxin + 2 ADP + 2 Orthophosphate <=> Protochlorophyllide + Reduced ferredoxin + 2 ATP + 2 H2O (R06282, EC 1.3.7.7). Catalysed by light-independent protochlorophyllide reductase subunit L: FRF71_09240; light-independent protochlorophyllide reductase subunit N: FRF71_09225; light-independent protochlorophyllide reductase subunit B: FRF71_09230.
  Divinyl chlorophyllide a => Chlorophyllide. Divinyl chlorophyllide a + NADPH + H+ <=> Chlorophyllide + NADP+ (R06272, EC 1.3.1.75). Catalysed by divinyl chlorophyllide a 8-vinyl-reductase: FRF71_11475.
  Divinylprotochlorophyllide => Protochlorophyllide. Divinylprotochlorophyllide + NADPH + H+ <=> Protochlorophyllide + NADP+ (R06896, EC 1.3.1.75). Catalysed by divinyl chlorophyllide a 8-vinyl-reductase: FRF71_11475.
  Fe2+ => Fe3+. Oxygen + 4 Fe2+ + 4 H+ <=> 4 Fe3+ + 2 H2O (R00078, EC 1.16.3.1). Catalysed by bacterioferritin: bfr (FRF71_08800).
  Heme => Heme O. Heme + H2O + trans,trans-Farnesyl diphosphate <=> Heme O + Diphosphate (R07411, EC 2.5.1.141). Catalysed by heme o synthase: FRF71_02450.
  Heme O => Heme A. Heme O + H2O + 2 Acceptor <=> Heme A + 2 Reduced acceptor (R07412, EC 1.17.99.9). Catalysed by heme a synthase: FRF71_05980.
  Cob(I)alamin => Cobamide coenzyme. ATP + Cob(I)alamin <=> Triphosphate + Cobamide coenzyme (R01492, EC 2.5.1.17). Catalysed by cob(I)alamin adenosyltransferase: FRF71_08065.
  Cobinamide => Adenosyl cobinamide. ATP + Cobinamide <=> Triphosphate + Adenosyl cobinamide (R07268, EC 2.5.1.17). Catalysed by cob(I)alamin adenosyltransferase: FRF71_08065.
